(R,R)-butane-2,3-diol biosynthesis in Candidatus Omnitrophus magneticus

Class: Polyol metabolism. Proteins placed by automatic annotation (unreviewed entries).

Sub-pathway: (R,R)-butane-2,3-diol from pyruvate
Step 2 of 3: acetolactate decarboxylase (EC 4.1.1.5). Genes: OMAG_000671 (A0A0F0CTV2)
  (2S)-2-acetolactate + H(+) = (R)-acetoin + CO2 [RHEA:21580]
